2740518.4 (emmamglass/ProbioticsAndWomensHealth): Steroid biosynthesis
Organism: Pseudomonas faucium
4 reactions and 1 gene.
The model file names no subsystems; reactions are grouped by the subsystem or pathway that their identifiers have in BiGG, VMH, KEGG or MetaCyc, so a group may be only a fragment of its pathway.
Gene identifiers with a prefix, such as hch:HCH_01597, appear to be sequence matches in KEGG and can belong to other species.

1. 5alpha-cholest-7-en-3beta-ol, NAD(P)H:oxygen 5-oxidoreductase, EC 1.14.21.6
   Episterol + NADP ⇌ 5-Dehydroepisterol + NADPH + H+  (cytosol)
   Genes: hch:HCH_01597

2. R07491, EC 1.14.21.6, 1.3.3.-
   Episterol ⇌ 2 H+ + 5-Dehydroepisterol  (cytosol)
   Genes: hch:HCH_01597

3. rxn07317, EC 1.14.21.6
   delta7-Avenasterol ⇌ 5-Dehydroavenasterol + 2 H+  (cytosol)
   Genes: hch:HCH_01597

4. Delta7-Sterol-C5(6)-Desaturase, EC 1.14.21.6
   Lathosterol + NADPH + O2 + H+ → Provitamin D3 + 2 H2O + NADP  (cytosol)
   Genes: hch:HCH_01597